Organism: Mycobacterium florentinum. Proteins placed by automatic annotation (unreviewed entries).

Sub-pathway: 7,8-diaminononanoate from 8-amino-7-oxononanoate (SAM route)
Step 1 of 1: adenosylmethionine--8-amino-7-oxononanoate transaminase (EC 2.6.1.62). Genes: bioA (AWC05_04090, A0A1X1TWB1)
  (8S)-8-amino-7-oxononanoate + S-adenosyl-L-methionine = S-adenosyl-4-methylsulfanyl-2-oxobutanoate + (7R,8S)-7,8-diammoniononanoate [RHEA:16861]

Sub-pathway: biotin from 7,8-diaminononanoate
Step 1 of 2: dethiobiotin synthase (EC 6.3.3.3). Genes: bioD (AWC05_04075, A0A1X1TWA8)
  (7R,8S)-7,8-diammoniononanoate + CO2 + ATP = (4R,5S)-dethiobiotin + ADP + phosphate + 3 H(+) [RHEA:15805]
Step 2 of 2: biotin synthase (EC 2.8.1.6). Genes: bioB (AWC05_04045, A0A1X1TWF9)
  (4R,5S)-dethiobiotin + (sulfur carrier)-SH + 2 reduced [2Fe-2S]-[ferredoxin] + 2 S-adenosyl-L-methionine = (sulfur carrier)-H + biotin + 2 5'-deoxyadenosine + 2 L-methionine + 2 oxidized [2Fe-2S]-[ferredoxin] [RHEA:22060]

Pathway: biotin biosynthesis (cofactor biosynthesis) in Mycobacterium florentinum.
